(R)-mevalonate biosynthesis in Lineolata rhizophorae

Class: Metabolic intermediate biosynthesis. Proteins placed by automatic annotation (unreviewed entries).

Sub-pathway: (R)-mevalonate from acetyl-CoA
Step 3 of 3: hydroxymethylglutaryl-CoA reductase (NADPH) (EC 1.1.1.34). Genes: BDY21DRAFT_284485 (A0A6A6P3F1)
  (R)-mevalonate + 2 NADP(+) + CoA = (3S)-3-hydroxy-3-methylglutaryl-CoA + 2 NADPH + 2 H(+) [RHEA:15989]
